# Sulfur relay system - Ceratosolen solmsi marchali (fig wasp)
KEGG pathway csol04122
Organism: Ceratosolen solmsi marchali (fig wasp) (Eukaryotes > Animals > Insects > Hymenoptera)
The steps and any description are KEGG's general ones. This genome's genes are matched to them by orthology.
Class: Genetic Information Processing > Folding, sorting and degradation

## Interactions and regulation (reference wiring, genes placed by orthology)
  Key: -> activation, -| inhibition, => induced expression, =| repressed expression, --- binding, -+- dissociation, ..> indirect effect, -/- lost interaction, ... state change.
  Nfs1 -> Uba4
  Mocs2B --- Uba4; Mocs2A

## Genes
  Nfs1 (105364225): probable cysteine desulfurase, mitochondrial [K04487; EC 2.8.1.7]
  Uba4 (105359228): adenylyltransferase and sulfurtransferase MOCS3 isoform X1 [K11996; EC 2.7.7.80, 2.8.1.11]
  Ctu1 (105364282): cytoplasmic tRNA 2-thiolation protein 1 [K14168; EC 2.7.7.-]
  Mocs2A (105361206): molybdopterin synthase sulfur carrier subunit [K21232]
  Mocs2B (105361070): molybdopterin synthase catalytic subunit [K03635; EC 2.8.1.12]
